L-glutamate degradation V (via hydroxyglutarate) in Globisporangium ultimum
Subsystem of 16bestgem Pythium ultimum, a genome-scale metabolic model of Globisporangium ultimum. It holds 4 reactions and 27 genes.

- 2 acetyl-CoA <=> acetoacetyl-CoA + CoA in the cytosol. Acetyl-CoA:acetyl-CoA C-acetyltransferase, encoded by (PYU1_T013722) or (PYU1_T011370) or (PYU1_T005713 and PYU1_T012991) or (PYU1_T011174) or (PYU1_T014816) or (PYU1_T012585) or (PYU1_T012991) or (PYU1_T005713) or (PYU1_T014179) or (PYU1_T004326).
- (S)-3-hydroxybutanoyl-CoA + NAD+ <=> acetoacetyl-CoA + NADH + H+ in the cytosol. (S)-3-Hydroxybutanoyl-CoA:NAD+ oxidoreductase, encoded by (PYU1_T013722) or (PYU1_T011048) or (PYU1_T005265) or (PYU1_T014816) or (PYU1_T002328) or (PYU1_T014891) or (PYU1_T008355) or (PYU1_T011487) or (PYU1_T004492) or (PYU1_T005562) or (PYU1_T012585).
- H2O + L-glutamate + NAD+ <=> 2-oxoglutarate + ammonium + NADH + H+ in the cytosol. L-Glutamate:NAD+ oxidoreductase (deaminating), encoded by (PYU1_T000102) or (PYU1_T001530) or (PYU1_T009105).
- (R)-2-hydroxyglutarate + NAD+ <=> 2-oxoglutarate + NADH + H+ in the cytosol. KETOGLUTREDUCT-RXN, encoded by (PYU1_T005898 and PYU1_T000399 and PYU1_T000401) or (PYU1_T012770) or (PYU1_T005898 and PYU1_T013766 and PYU1_T000399 and PYU1_T002902 and PYU1_T000401) or (PYU1_T000399 and PYU1_T000401) or (PYU1_T002902) or (PYU1_T006730).